# Ttl
Organism: Mus musculus (translated from human by orthology)
Identifier: P38585
Protein name: Tubulin--tyrosine ligase

Regulation collected from pathway and interaction resources:
- Stmn1 (Stathmin) inhibits Ttl [SIGNOR; PMID 23624152]
- Foxp3 (Forkhead box protein P3) regulates transcription of Ttl [HTRIdb; PMID 20554955]